Target: RPS6KB2
Organism: Homo sapiens
Evidence: text mining, prediction, high-throughput screens or automatic expansion of pathway diagrams; not curated as such by hand
Identifier: Q9UBS0
Protein name: Ribosomal protein S6 kinase beta-2

Text-mined or predicted regulation:
- HIF1A (Hypoxia-inducible factor 1-alpha) regulates transcription of RPS6KB2 [HTRIdb, PAZAR, DoRothEA confidence D; PMID 19828020]
- Transcription factors without a cited paper, each regulates transcription of RPS6KB2: ATF3, SIX5, YY1 [ENCODE-proximal]; CEBPA, EGR1, ETS1, STAT1, TFAP2C [PAZAR, DoRothEA confidence D]; E2F4 [ARACNe-GTEx, PAZAR, DoRothEA confidence D]
- Phosphorylation at Thr11 by PRKCI [PhosphoNetworks]
- Phosphorylation at Ser15 by AKT3 [Reactome]; AKT1 [Reactome]; AKT2 [Reactome]
- Phosphorylation at Ser356 by AKT3 [Reactome]; AKT1 [Reactome]; AKT2 [Reactome]
- Phosphorylation at Thr388 by PRKCB [KEA; PMID 17570479]